Bacterial chemotaxis - Chitinophaga oryzae
KEGG pathway coy02030
Organism: Chitinophaga oryzae (Prokaryotes > Bacteria > Bacteroidota > Chitinophaga)
The steps and any description are KEGG's general ones. This genome's genes are matched to them by orthology.
Class: Cellular Processes > Cell motility

## Genes
HF329_22460: chemotaxis protein CheB [K03412; EC 3.1.1.61, 3.5.1.44]
HF329_22465: protein-glutamate O-methyltransferase CheR [K00575; EC 2.1.1.80]
HF329_02945: OmpA family protein [K02557]
